L-valine degradation in Dietzia lutea

Class: Amino-acid degradation. Proteins placed by automatic annotation (unreviewed entries).

Member: 3-hydroxyisobutyrate dehydrogenase (EC 1.1.1.31). Genes: A6035_11635 (A0A2S1R8W1)
  3-hydroxy-2-methylpropanoate + NAD(+) = 2-methyl-3-oxopropanoate + NADH + H(+) [RHEA:17681]
